Organism: Rattus norvegicus (translated from human by orthology)

Regulation collected from pathway and interaction resources:
- A0A0G2JSI8 regulates transcription of [this gene product] [HTRIdb; PMID 20610535]
- Foxp3 regulates transcription of [this gene product] [HTRIdb; PMID 20554955]
- Binding partners, no direction known: Atxn1 [HPRD, SPIKE; PMID 16713569]; Cdc42 [SPIKE; PMID 20936779]; Creb1 [SPIKE; PMID 20936779]

Target: Brd10
Identifier: F1LRC7